Phagosome - Macaca fascicularis (crab-eating macaque)
KEGG pathway mcf04145
Organism: Macaca fascicularis (crab-eating macaque) (Eukaryotes > Animals > Mammals > Primates)
Projected from a reference pathway through KEGG orthologs, so not all of it need apply to this organism.
Class: Cellular Processes > Transport and catabolism

Phagocytosis is the process of taking in relatively large particles by a cell, and is a central mechanism in the tissue remodeling, inflammation, and defense against infectious agents. A phagosome is formed when the specific receptors on the phagocyte surface recognize ligands on the particle surface. After formation, nascent phagosomes progressively acquire digestive characteristics. This maturation of phagosomes involves regulated interaction with the other membrane organelles, including recycling endosomes, late endosomes and lysosomes. The fusion of phagosomes and lysosomes releases toxic products that kill most bacteria and degrade them into fragments. However, some bacteria have strategies to escape the bactericidal mechanisms associated with phagocytosis and survive within host phagocytes.

Interactions and regulation (reference wiring, genes placed by orthology)
- Key: -> activation, -| inhibition, => induced expression, =| repressed expression, --- binding, -+- dissociation, ..> indirect effect, -/- lost interaction, ... state change.
- the complex of EEA1 + RAB5A group (RAB5A, RAB5B, RAB5C, 102133230 [RAB5C]) --- PIK3C3
- the complex of DYNC2H1 group (DYNC2H1, DYNC1I2, DYNC1I1, DYNC1LI1, DYNC1LI2) + RAB7A/RAB7B + RILP --- the complex of TUBAL3 group (TUBAL3, TUBA1C, TUBA3E, TUBA1B, TUBA8, TUBA1A, TUBA4A, 102121218 [TUBA]) + TUBB1 group (TUBB1, TUBB, TUBB4B, TUBB6, TUBB2A, TUBB3, TUBB4A, 102125060 [TUBB], 102139269 [TUBB], 102137566 [TUBB], 101866604 [TUBB], 102123543 [TUBB], 123569396 [TUBB], 102131065 [TUBB])
- TUBAL3 group --- TUBB1 group

Genes
- VAMP3 (101866513): vesicle-associated membrane protein 3 [K13505]
- STX12 (101865243): syntaxin-12 isoform X1 [K13813]
- STX7 (101867315): syntaxin-7 [K08488]
- ACTB (102139853): actin, cytoplasmic 1 [K05692]
- 102120642: actin, cytoskeletal 4-like [K05692]
- ACTG1 (101925802): actin, cytoplasmic 2 [K05692]
- CORO1A (101866695): coronin-1A [K13882]
- STX18 (102127507): syntaxin-18 isoform X1 [K08492]
- SEC22B (102125148): vesicle-trafficking protein SEC22b isoform X1 [K08517]
- MAFA-F (102122138): mamu class I histocompatibility antigen, alpha chain F precursor [K06751]
- Mafa-E (102138874): popy class I histocompatibility antigen, alpha chain E isoform 1 precursor [K06751]
- 102141835: class I histocompatibility antigen, Gogo-B*0101 alpha chain isoform X1 [K06751]
- Mafa-B (102123548): class I histocompatibility antigen, Gogo-B*0103 alpha chain precursor [K06751]
- MAFA-B (102138883): class I histocompatibility antigen, Gogo-B*0103 alpha chain isoform X1 [K06751]
- 102117143: LOW QUALITY PROTEIN: patr class I histocompatibility antigen, B-1 alpha chain [K06751]
- Mafa (102120132): class I histocompatibility antigen, Gogo-B*0101 alpha chain precursor [K06751]
- 102140002: LOW QUALITY PROTEIN: class I histocompatibility antigen, Gogo-B*0103 alpha chain-like [K06751]
- 102116527: HLA class I histocompatibility antigen, alpha chain G-like isoform X1 [K06751]
- 102136468: HLA class II histocompatibility antigen, DP beta 1 chain isoform X1 [K06752]
- Mafa-DOA (102137481): HLA class II histocompatibility antigen, DO alpha chain isoform 1 precursor [K06752]
- Mafa-DMB (102140649): HLA class II histocompatibility antigen, DM beta chain precursor [K06752]
- Mafa-DMA (102139994): HLA class II histocompatibility antigen, DM alpha chain isoform 1 precursor [K06752]
- Mafa-DOB (102145413): HLA class II histocompatibility antigen, DO beta chain precursor [K06752]
- 102132662: HLA class II histocompatibility antigen, DQ alpha 2 chain [K06752]
- 102144414: HLA class II histocompatibility antigen, DR beta 5 chain isoform X1 [K06752]
- DRA (102144039): mamu class II histocompatibility antigen, DR alpha chain precursor [K06752]
- 102136862: HLA class II histocompatibility antigen, DP alpha 1 chain [K06752]
- 102133044: HLA class II histocompatibility antigen, DQ beta 1 chain isoform X1 [K06752]
- 123572852: H-2 class II histocompatibility antigen, A-D alpha chain-like [K06752]
- 123572854: class II histocompatibility antigen, B-L beta chain-like [K06752]
- 123572909: mamu class II histocompatibility antigen, DR alpha chain-like [K06752]
- RAB5A (102144117): ras-related protein Rab-5A isoform X1 [K07887]
- RAB5B (101865961): ras-related protein Rab-5B [K07888]
- RAB5C (102116190): ras-related protein Rab-5C [K07889]
- 102133230: ras-related protein Rab-5C-like [K07889]
- EEA1 (101926553): early endosome antigen 1 isoform X2 [K12478]
- PIK3C3 (102136293): phosphatidylinositol 3-kinase catalytic subunit type 3 isoform X1 [K00914; EC 2.7.1.137]
- TFRC (102136007): transferrin receptor protein 1 [K06503]
- HGS (102130302): hepatocyte growth factor-regulated tyrosine kinase substrate isoform X1 [K12182]
- ATP6V1A (102128783): V-type proton ATPase catalytic subunit A isoform X2 [K02145; EC 7.1.2.2]
- 102115629: V-type proton ATPase catalytic subunit A [K02145; EC 7.1.2.2]
- ATP6V1B2 (101925257): V-type proton ATPase subunit B, brain isoform [K02147]
- ATP6V1B1 (102139650): V-type proton ATPase subunit B, kidney isoform isoform X1 [K02147]
- ATP6V1C2 (102137126): V-type proton ATPase subunit C 2 isoform X1 [K02148]
- ATP6V1C1 (101866706): V-type proton ATPase subunit C 1 [K02148]
- ATP6V1D (101925234): V-type proton ATPase subunit D isoform X1 [K02149]
- ATP6V1E2 (102121520): V-type proton ATPase subunit E 2 [K02150]
- ATP6V1E1 (101866302): V-type proton ATPase subunit E 1 isoform X1 [K02150]
- 102137390: V-type H+-transporting ATPase subunit E [K02150]
- ATP6V1F (102116490): V-type proton ATPase subunit F [K02151]
- 102139482: V-type H+-transporting ATPase subunit F [K02151]
- ATP6V1G3 (102117757): V-type proton ATPase subunit G 3 [K02152]
- ATP6V1G2 (101926631): V-type proton ATPase subunit G 2 [K02152]
- ATP6V1G1 (102146711): V-type proton ATPase subunit G 1 [K02152]
- 123567930: V-type proton ATPase subunit G 1-like [K02152]
- 107130518: V-type proton ATPase subunit G 1-like [K02152]
- ATP6V0E1 (102118989): V-type proton ATPase subunit e 1 [K02153]
- 123571659: V-type proton ATPase subunit e 1-like [K02153]
- ATP6V0E2 (102127734): V-type proton ATPase subunit e 2 isoform X1 [K02153]
- ATP6V0A4 (102118312): V-type proton ATPase 116 kDa subunit a isoform X1 [K02154]
- ATP6V0A1 (102127448): V-type proton ATPase 116 kDa subunit a1 isoform X1 [K02154]
- TCIRG1 (102118234): V-type proton ATPase 116 kDa subunit a3 [K02154]
- ATP6V0A2 (101867133): V-type proton ATPase 116 kDa subunit a2 isoform X1 [K02154]
- ATP6V0D2 (102130688): V-type proton ATPase subunit d 2 [K02146]
- ATP6V0D1 (102143246): V-type proton ATPase subunit d 1 isoform X1 [K02146]
- ATP6V1H (101926423): V-type proton ATPase subunit H isoform X1 [K02144]
- 102138620: V-type proton ATPase 16 kDa proteolipid subunit-like [K02155]
- ATP6V0C (102134327): V-type proton ATPase 16 kDa proteolipid subunit [K02155]
- ATP6V0B (102121430): V-type proton ATPase 21 kDa proteolipid subunit isoform X3 [K03661]
- ATP6AP1 (102142621): V-type proton ATPase subunit S1 [K03662]
- RAB7A (102143515): ras-related protein Rab-7a [K07897; EC 3.6.5.2]
- RAB7B (102137760): ras-related protein Rab-7b isoform X3 [K07898]
- RILP (102145716): rab-interacting lysosomal protein isoform X1 [K13883]
- DYNC2H1 (101867466): cytoplasmic dynein 2 heavy chain 1 isoform X1 [K10414]
- DYNC1I2 (101865173): cytoplasmic dynein 1 intermediate chain 2 isoform X5 [K10415]
- DYNC1I1 (101865816): cytoplasmic dynein 1 intermediate chain 1 isoform X1 [K10415]
- DYNC1LI1 (102138451): cytoplasmic dynein 1 light intermediate chain 1 isoform X1 [K10416]
- DYNC1LI2 (102143512): cytoplasmic dynein 1 light intermediate chain 2 [K10416]
- TUBAL3 (102145991): tubulin alpha chain-like 3 [K07374]
- 102121218: tubulin alpha-3 chain [K07374]
- TUBA1C (102128802): tubulin alpha-1C chain isoform X2 [K07374]
- TUBA3E (101925452): tubulin alpha-3E chain [K07374]
- TUBA1B (101867500): tubulin alpha-1B chain [K07374]
- TUBA8 (101867105): tubulin alpha-8 chain isoform X2 [K07374]
- TUBA1A (101865772): tubulin alpha-1A chain isoform X2 [K07374]
- TUBA4A (101926805): tubulin alpha-4A chain isoform X1 [K07374]
- 102125060: tubulin beta chain-like [K07375]
- 102139269: tubulin beta-8 chain [K07375]
- TUBB1 (102118944): tubulin beta-1 chain [K07375]
- 102137566: tubulin beta-8 chain [K07375]
- TUBB (101925816): tubulin beta chain isoform X1 [K07375]
- TUBB4B (101866438): tubulin beta-4B chain [K07375]
- TUBB6 (102116211): tubulin beta-6 chain isoform X1 [K07375]
- TUBB2A (102114855): tubulin beta-2A chain [K07375]
- 101866604: tubulin beta-2B chain [K07375]
- TUBB3 (101925940): tubulin beta-3 chain [K07375]
- 102123543: LOW QUALITY PROTEIN: tubulin beta-8 chain-like [K07375]
- 123569396: tubulin beta-4B chain isoform X1 [K07375]
- TUBB4A (102129286): tubulin beta-4A chain [K07375]
- 102131065: uncharacterized protein LOC102131065 [K07375]
- LAMP1 (101867227): lysosome-associated membrane glycoprotein 1 isoform X1 [K06528]
- LAMP2 (102119735): lysosome-associated membrane glycoprotein 2 isoform X1 [K06528]
- PIKFYVE (102116640): 1-phosphatidylinositol 3-phosphate 5-kinase isoform X7 [K00921; EC 2.7.1.150]
- M6PR (101866280): cation-dependent mannose-6-phosphate receptor isoform X3 [K10089]
- NOS1 (102123521): nitric oxide synthase 1 isoform X2 [K13240; EC 1.14.13.39]
- MPO (102130410): myeloperoxidase isoform X1 [K10789; EC 1.11.2.2]
- CTSL (102116556): procathepsin L [K01365; EC 3.4.22.15]
- 102118013: LOW QUALITY PROTEIN: putative inactive cathepsin L-like protein CTSL3P [K01365; EC 3.4.22.15]
- 102123755: procathepsin L-like [K01365; EC 3.4.22.15]
- CTSS (102120796): cathepsin S isoform X2 [K01368; EC 3.4.22.27]
- SEC61A2 (102119298): protein transport protein Sec61 subunit alpha isoform X1 [K10956]
- SEC61A1 (102116756): protein transport protein Sec61 subunit alpha [K10956]
- SEC61B (102114907): protein transport protein Sec61 subunit beta [K09481]
- SEC61G (102140351): protein transport protein Sec61 subunit gamma [K07342]
- TAP1 (102142346): antigen peptide transporter 1 [K05653; EC 7.4.2.14]
- TAP2 (102143391): antigen peptide transporter 2 [K05654; EC 7.4.2.14]
- CALR (102121336): calreticulin [K08057]
- CANX (101925077): calnexin isoform X1 [K08054]
- FCAR (102145896): immunoglobulin alpha Fc receptor isoform X1 [K06513]
- FCGR1A (102147198): LOW QUALITY PROTEIN: high affinity immunoglobulin gamma Fc receptor I [K06498]
- FCGR2A (102143568): low affinity immunoglobulin gamma Fc region receptor II-a isoform X1 [K06472]
- FCGR2B (102139530): low affinity immunoglobulin gamma Fc region receptor II-b isoform X1 [K12560]
- FCGR3A (102140945): LOW QUALITY PROTEIN: low affinity immunoglobulin gamma Fc region receptor III [K06463]
- 102124047: uncharacterized protein LOC102124047 [K06856]
- 102122532: immunoglobulin heavy variable 4-4 [K06856]
- 107130290: uncharacterized protein LOC107130290 [K06856]
- 123574606: uncharacterized protein LOC123574606 [K06856]
- 101866354: complement C1r subcomponent [K01330; EC 3.4.21.41]
- 102135038: LOW QUALITY PROTEIN: complement C1r subcomponent-like [K01330; EC 3.4.21.41]
- ITGAM (101866035): integrin alpha-M isoform X1 [K06461]
- ITGB2 (101925124): integrin beta-2 isoform X1 [K06464]
- C3 (102131458): complement C3 [K03990]
- COLEC11 (101865948): collectin-11 isoform X1 [K10066]
- COLEC12 (102143611): collectin-12 [K10062]
- 102119426: mannose-binding protein A-like [K03991]
- MBL2 (102120567): mannose-binding protein C isoform X1 [K03991]
- 123575476: LOW QUALITY PROTEIN: mannose-binding protein A-like [K03991]
- 102119686: pulmonary surfactant-associated protein A-like [K10067]
- SFTPA2 (102121713): pulmonary surfactant-associated protein A2 isoform X3 [K10067]
- SFTPA1 (102119798): pulmonary surfactant-associated protein A1 isoform X1 [K10067]
- SFTPD (102119038): pulmonary surfactant-associated protein D [K10068]
- ITGAV (102116249): integrin alpha-V isoform X1 [K06487]
- ITGA2 (102133302): integrin alpha-2 isoform X1 [K06481]
- ITGA5 (102114969): integrin alpha-5 [K06484]
- ITGB1 (102144610): integrin beta-1 isoform X3 [K05719]
- ITGB3 (102117791): integrin beta-3 isoform X1 [K06493]
- ITGB5 (102123619): integrin beta-5 [K06588]
- THBS1 (102130245): thrombospondin-1 [K16857]
- THBS3 (102120028): thrombospondin-3 isoform X6 [K04659]
- THBS2 (102125342): thrombospondin-2 [K04659]
- THBS4 (102129227): thrombospondin-4 [K04659]
- COMP (101867220): cartilage oligomeric matrix protein [K04659]
- TLR2 (102146068): toll-like receptor 2 isoform X1 [K10159]
- TLR6 (102139888): toll-like receptor 6 [K10169]
- TLR4 (102136906): toll-like receptor 4 isoform X1 [K10160]
- CD14 (102129342): monocyte differentiation antigen CD14 precursor [K04391]
- MRC1 (101925909): macrophage mannose receptor 1 [K06560]
- MRC2 (101925075): C-type mannose receptor 2 isoform X1 [K06560]
- PLA2R1 (102120986): secretory phospholipase A2 receptor isoform X1 [K06560]
- CD209 (102120328): CD209 antigen-like protein 2 isoform X1 [K06563]
- 102121984: CD209 antigen isoform X3 [K06563]
- CLEC7A (102115991): C-type lectin domain family 7 member A isoform X1 [K10074]
- MSR1 (102134754): macrophage scavenger receptor types I and II isoform X1 [K06558]
- MARCO (102137861): macrophage receptor MARCO isoform X1 [K13884]
- OLR1 (102117699): oxidized low-density lipoprotein receptor 1 isoform X1 [K08763]
- SCARB1 (102141434): scavenger receptor class B member 1 isoform X4 [K13885]
- CD36 (101926577): platelet glycoprotein 4 [K06259]
- CYBA (102143777): cytochrome b-245 light chain isoform X5 [K08009]
- CYBB (102122418): NADPH oxidase 2 [K21421; EC 1.-.-.-]
- RAC1 (101866593): ras-related C3 botulinum toxin substrate 1 isoform X2 [K04392]
- 102134837: ras-related C3 botulinum toxin substrate 1-like [K04392]
- NCF1 (102124562): neutrophil cytosol factor 1 isoform X1 [K08011]
- NCF2 (102123175): neutrophil cytosol factor 2 isoform X1 [K08010]
- NCF4 (102143747): neutrophil cytosol factor 4 isoform X1 [K08012]

Compounds on the reference map, across all species
1-Phosphatidyl-1D-myo-inositol 3-phosphate

Related pathways
- Lysosome; Endocytosis; Complement and coagulation cascades; Antigen processing and presentation; Toll-like receptor signaling pathway; Fc gamma R-mediated phagocytosis

References
- Stuart LM and Ezekowitz RA. Phagocytosis: elegant complexity. Immunity 22:539-50 (2005) doi:10.1016/j.immuni.2005.05.002
- Tjelle TE et al. Phagosome dynamics and function.
- Dupuy AG and Caron E. Integrin-dependent phagocytosis: spreading from microadhesion to new concepts. J Cell Sci 121:1773-83 (2008) doi:10.1242/jcs.018036
- Brumell JH and Grinstein S. Salmonella redirects phagosomal maturation. Curr Opin Microbiol 7:78-84 (2004) doi:10.1016/j.mib.2003.12.005
- Huynh KK et al. LAMP proteins are required for fusion of lysosomes with phagosomes. EMBO J 26:313-24 (2007) doi:10.1038/sj.emboj.7601511
- Luzio JP et al. Lysosomes: fusion and function. Nat Rev Mol Cell Biol 8:622-32 (2007) doi:10.1038/nrm2217
- Sumimoto H. Structure, regulation and evolution of Nox-family NADPH oxidases that produce reactive oxygen species. FEBS J 275:3249-77 (2008) doi:10.1111/j.1742-4658.2008.06488.x
